IMP biosynthesis via de novo pathway in Flavobacterium salmonis

Class: Purine metabolism. Proteins placed by automatic annotation (unreviewed entries).

Sub-pathway: IMP from 5-formamido-1-(5-phospho-D-ribosyl)imidazole-4-carboxamide
Step 1 of 1: IMP cyclohydrolase (EC 3.5.4.10); phosphoribosylaminoimidazolecarboxamide formyltransferase (EC 2.1.2.3). Genes: purH (FLAT13_00582, A0A6V6YQ68)
  IMP + H2O = 5-formamido-1-(5-phospho-D-ribosyl)imidazole-4-carboxamide [RHEA:18445]
  (6R)-10-formyltetrahydrofolate + 5-amino-1-(5-phospho-beta-D-ribosyl)imidazole-4-carboxamide = 5-formamido-1-(5-phospho-D-ribosyl)imidazole-4-carboxamide + (6S)-5,6,7,8-tetrahydrofolate [RHEA:22192]

Sub-pathway: N(1)-(5-phospho-D-ribosyl)glycinamide from 5-phospho-alpha-D-ribose 1-diphosphate
Step 2 of 2: phosphoribosylamine--glycine ligase (EC 6.3.4.13). Genes: purD (FLAT13_03228, A0A6V6Z3F4)
  5-phospho-beta-D-ribosylamine + glycine + ATP = N(1)-(5-phospho-beta-D-ribosyl)glycinamide + ADP + phosphate + H(+) [RHEA:17453]

Sub-pathway: N(2)-formyl-N(1)-(5-phospho-D-ribosyl)glycinamide from N(1)-(5-phospho-D-ribosyl)glycinamide (10-formyl THF route)
Step 1 of 1: phosphoribosylglycinamide formyltransferase 1 (EC 2.1.2.2). Genes: purN (FLAT13_01961, A0A6V6YXA6)
  N(1)-(5-phospho-beta-D-ribosyl)glycinamide + (6R)-10-formyltetrahydrofolate = N(2)-formyl-N(1)-(5-phospho-beta-D-ribosyl)glycinamide + (6S)-5,6,7,8-tetrahydrofolate + H(+) [RHEA:15053]

Sub-pathway: N(2)-formyl-N(1)-(5-phospho-D-ribosyl)glycinamide from N(1)-(5-phospho-D-ribosyl)glycinamide (formate route)
Step 1 of 1: phosphoribosylglycinamide formyltransferase 2 (EC 6.3.1.21). Genes: purT (FLAT13_01243, A0A6V6YSX3)
  N(1)-(5-phospho-beta-D-ribosyl)glycinamide + formate + ATP = N(2)-formyl-N(1)-(5-phospho-beta-D-ribosyl)glycinamide + ADP + phosphate + H(+) [RHEA:24829]

Sub-pathway: 5-amino-1-(5-phospho-D-ribosyl)imidazole from N(2)-formyl-N(1)-(5-phospho-D-ribosyl)glycinamide
Step 1 of 2: phosphoribosylformylglycinamidine synthase (EC 6.3.5.3). Genes: purL (FLAT13_02099, A0A6V6YXZ5)
  N(2)-formyl-N(1)-(5-phospho-beta-D-ribosyl)glycinamide + L-glutamine + ATP + H2O = 2-formamido-N(1)-(5-O-phospho-beta-D-ribosyl)acetamidine + L-glutamate + ADP + phosphate + H(+) [RHEA:17129]
Step 2 of 2: phosphoribosylformylglycinamidine cyclo-ligase (EC 6.3.3.1). Genes: FLAT13_04180 (A0A6V6Z8V7)
  2-formamido-N(1)-(5-O-phospho-beta-D-ribosyl)acetamidine + ATP = 5-amino-1-(5-phospho-beta-D-ribosyl)imidazole + ADP + phosphate + H(+) [RHEA:23032]

Sub-pathway: 5-amino-1-(5-phospho-D-ribosyl)imidazole-4-carboxylate from 5-amino-1-(5-phospho-D-ribosyl)imidazole (N5-CAIR route)
Step 1 of 2: 5-(carboxyamino)imidazole ribonucleotide synthase (EC 6.3.4.18). Genes: purK (FLAT13_02914, A0A6V6Z458)
  5-amino-1-(5-phospho-beta-D-ribosyl)imidazole + hydrogencarbonate + ATP = 5-carboxyamino-1-(5-phospho-D-ribosyl)imidazole + ADP + phosphate + 2 H(+) [RHEA:19317]
Step 2 of 2: 5-(carboxyamino)imidazole ribonucleotide mutase (EC 5.4.99.18). Genes: purE (FLAT13_02911, A0A6V6Z202)
  5-carboxyamino-1-(5-phospho-D-ribosyl)imidazole + H(+) = 5-amino-1-(5-phospho-D-ribosyl)imidazole-4-carboxylate [RHEA:13193]

Sub-pathway: 5-amino-1-(5-phospho-D-ribosyl)imidazole-4-carboxamide from 5-amino-1-(5-phospho-D-ribosyl)imidazole-4-carboxylate
Step 1 of 2: phosphoribosylaminoimidazolesuccinocarboxamide synthase (EC 6.3.2.6). Genes: purC (FLAT13_02007, A0A6V6YWZ0)
  5-amino-1-(5-phospho-D-ribosyl)imidazole-4-carboxylate + L-aspartate + ATP = (2S)-2-[5-amino-1-(5-phospho-beta-D-ribosyl)imidazole-4-carboxamido]succinate + ADP + phosphate + 2 H(+) [RHEA:22628]
Step 2 of 2: adenylosuccinate lyase (EC 4.3.2.2). Genes: FLAT13_02407 (A0A6V6YYQ4)
  (2S)-2-[5-amino-1-(5-phospho-beta-D-ribosyl)imidazole-4-carboxamido]succinate = 5-amino-1-(5-phospho-beta-D-ribosyl)imidazole-4-carboxamide + fumarate [RHEA:23920]
  N(6)-(1,2-dicarboxyethyl)-AMP = fumarate + AMP [RHEA:16853]

Sub-pathway: formate from 10-formyl-5,6,7,8-tetrahydrofolate
Step 1 of 1: formyltetrahydrofolate deformylase (EC 3.5.1.10). Genes: purU (FLAT13_04636, A0A6V6ZDG9)
  (6R)-10-formyltetrahydrofolate + H2O = (6S)-5,6,7,8-tetrahydrofolate + formate + H(+) [RHEA:19833]
